One subsystem of EMBL GEMs Rheinheimera nanhaiensis E407 8, a genome-scale metabolic model of Rheinheimera nanhaiensis E407 8: 31 reactions and 20 genes.
The model file names no subsystems; reactions are grouped by the subsystem or pathway that their identifiers have in BiGG, VMH, KEGG or MetaCyc, so a group may be only a fragment of its pathway.

1. D-alanine-D-alanine dipeptidase, EC 3.4.13.22
   D-Alanyl-D-alanine + H2O → 2 D-Alanine  (cytosol)
   Genes: WP_008219798.1

2. L-alanyl-gamma-L-glutamate peptidase, EC 3.4.13.18
   L-alanine-L-glutamate + H2O → L-Alanine + L-Glutamate  (cytosol)
   Genes: WP_040551959.1

3. Murein D,D-endopeptidase (murein4px4px4p) (periplasm)
   H2O + Three disacharide linked murein units (tetrapeptide crosslinked tetrapeptide (A2pm->D-ala) & tetrapeptide corsslinked tetrapeptide (A2pm->D-ala)) (middle of chain) → Three disacharide linked murein units (tetrapeptide crosslinked tetrapeptide (A2pm->D-ala), one uncrosslinked tetrapaptide) (middle of chain)  (periplasm)

4. Murein lytic transglycosylase (murein4px4p4p) (periplasm)
   Three disacharide linked murein units (tetrapeptide crosslinked tetrapeptide (A2pm->D-ala), one uncrosslinked tetrapaptide) (middle of chain) → N-Acetyl-D-glucosamine(anhydrous)N-Acetylmuramyl-tetrapeptide + Two disacharide linked murein units, tetrapeptide corsslinked tetrapeptide (A2pm->D-ala) (middle of chain)  (periplasm)
   Genes: WP_008218086.1 or WP_008218958.1 or WP_008219472.1 or WP_040552111.1 or WP_040552490.1

5. N-Acetyl-D-glucosamine(anhydrous)N-Acetylmuramyl-tetrapeptide amidase (periplasm)
   N-Acetyl-D-glucosamine(anhydrous)N-Acetylmuramyl-tetrapeptide + H2O → L-alanine-D-glutamate-meso-2,6-diaminoheptanedioate-D-alanine + N-Acetyl-D-glucosamine(anhydrous)N-Acetylmuramic acid  (periplasm)
   Genes: WP_008218329.1 or WP_008218901.1

6. Tetrapeptide (LalaDgluMdapDala) transport via ABC system (periplasm)
   ATP [cytosol] + H2O [cytosol] + L-alanine-D-glutamate-meso-2,6-diaminoheptanedioate-D-alanine [periplasm] → L-alanine-D-glutamate-meso-2,6-diaminoheptanedioate-D-alanine [cytosol] + ADP [cytosol] + H+ [cytosol] + Phosphate [cytosol]

7. Tetrapeptide L,D-carboxypeptidase
   L-alanine-D-glutamate-meso-2,6-diaminoheptanedioate-D-alanine + H2O → L-alanine-D-glutamate-meso-2,6-diaminoheptanedioate + D-Alanine  (cytosol)
   Genes: WP_008218004.1

8. UDP-N-acetylmuramate:L-alanyl-gamma-D-glutamyl-meso-diaminopimelate ligase
   L-alanine-D-glutamate-meso-2,6-diaminoheptanedioate + ATP + UDP-N-acetylmuramate → ADP + H+ + Phosphate + UDP-N-acetylmuramoyl-L-alanyl-D-gamma-glutamyl-meso-2,6-diaminopimelate  (cytosol)
   Genes: WP_008217877.1

9. UDP-N-acetylmuramate:L-alanyl-gamma-D-glutamyl-meso-diaminopimelate-D-alanine ligase
   L-alanine-D-glutamate-meso-2,6-diaminoheptanedioate-D-alanine + ATP + UDP-N-acetylmuramate → ADP + H+ + Phosphate + UDP-N-acetylmuramoyl-L-alanyl-D-gamma-glutamyl-meso-2,6-diaminopimelate-D-alanine  (cytosol)
   Genes: WP_008217877.1

10. UDP-N-acetylmuramoyl-L-alanyl-D-gamma-glutamyl-meso-2,6-diaminopimelate-D-alanine L,D-carboxypeptidase
   H2O + UDP-N-acetylmuramoyl-L-alanyl-D-gamma-glutamyl-meso-2,6-diaminopimelate-D-alanine → D-Alanine + UDP-N-acetylmuramoyl-L-alanyl-D-gamma-glutamyl-meso-2,6-diaminopimelate  (cytosol)
   Genes: WP_008218004.1

11. GlcNAc-anhMurNAc transport in via proton symport (periplasm)
   N-Acetyl-D-glucosamine(anhydrous)N-Acetylmuramic acid [periplasm] + H+ [periplasm] → N-Acetyl-D-glucosamine(anhydrous)N-Acetylmuramic acid [cytosol] + H+ [cytosol]
   Genes: WP_008217949.1

12. N-Acetyl-D-glucosamine(anhydrous)N-Acetylmuramyl beta -1,4-N-acetylglucosaminidase
   N-Acetyl-D-glucosamine(anhydrous)N-Acetylmuramic acid + H2O → N-Acetyl-D-glucosamine + 1,6-anhydrous-N-Acetylmuramate  (cytosol)
   Genes: WP_040551803.1

13. N-acetylglucosamine kinase, EC 2.7.1.59
   N-Acetyl-D-glucosamine + ATP → N-Acetyl-D-glucosamine 6-phosphate + ADP + H+  (cytosol)

14. 1,6-anhydrous-N-Acetylmuramate kinase
   1,6-anhydrous-N-Acetylmuramate + ATP + H2O → N-acetylmuramate 6-phosphate + ADP + H+  (cytosol)
   Genes: WP_008217606.1

15. GlcNAc-anhMurNAc tetrapeptide transport in via proton symport (periplasm)
   N-Acetyl-D-glucosamine(anhydrous)N-Acetylmuramyl-tetrapeptide [periplasm] + H+ [periplasm] → N-Acetyl-D-glucosamine(anhydrous)N-Acetylmuramyl-tetrapeptide [cytosol] + H+ [cytosol]
   Genes: WP_008217949.1

16. N-Acetyl-D-glucosamine(anhydrous)N-Acetylmuramyl-tetrapeptide amidase
   N-Acetyl-D-glucosamine(anhydrous)N-Acetylmuramyl-tetrapeptide + H2O → L-alanine-D-glutamate-meso-2,6-diaminoheptanedioate-D-alanine + N-Acetyl-D-glucosamine(anhydrous)N-Acetylmuramic acid  (cytosol)
   Genes: WP_008217529.1 or WP_008218329.1

17. N-Acetyl-D-glucosamine(anhydrous)N-Acetylmuramyl-tetrapeptide L,D-carboxypeptidase
   N-Acetyl-D-glucosamine(anhydrous)N-Acetylmuramyl-tetrapeptide + H2O → D-Alanine + N-Acetyl-D-glucosamine(anhydrous)N-Acetylmuramyl-tripeptide  (cytosol)
   Genes: WP_008218004.1

18. N-Acetyl-D-glucosamine(anhydrous)N-Acetylmuramyl-tripeptide amidase
   N-Acetyl-D-glucosamine(anhydrous)N-Acetylmuramyl-tripeptide + H2O → L-alanine-D-glutamate-meso-2,6-diaminoheptanedioate + N-Acetyl-D-glucosamine(anhydrous)N-Acetylmuramic acid  (cytosol)
   Genes: WP_008217529.1 or WP_008218329.1

19. N-Acetyl-D-glucosamine(anhydrous)N-Acetylmuramyl-tripeptide beta -1,4-N-acetylglucosaminidase
   N-Acetyl-D-glucosamine(anhydrous)N-Acetylmuramyl-tripeptide + H2O → N-Acetyl-D-glucosamine + 1,6-anhydrous-N-Acetylmuramyl-tripeptide  (cytosol)
   Genes: WP_040551803.1

20. Anhydrous-N-Acetylmuramyl-tripeptide amidase
   1,6-anhydrous-N-Acetylmuramyl-tripeptide + H2O → L-alanine-D-glutamate-meso-2,6-diaminoheptanedioate + 1,6-anhydrous-N-Acetylmuramate  (cytosol)
   Genes: WP_008217529.1 or WP_008218329.1

21. N-Acetyl-D-glucosamine(anhydrous)N-Acetylmuramyl-tetrapeptide beta -1,4-N-acetylglucosaminidase
   N-Acetyl-D-glucosamine(anhydrous)N-Acetylmuramyl-tetrapeptide + H2O → N-Acetyl-D-glucosamine + 1,6-anhydrous-N-Acetylmuramyl-tetrapeptide  (cytosol)
   Genes: WP_040551803.1

22. Anhydrous-N-Acetylmuramyl-tetrapeptide amidase
   1,6-anhydrous-N-Acetylmuramyl-tetrapeptide + H2O → L-alanine-D-glutamate-meso-2,6-diaminoheptanedioate-D-alanine + 1,6-anhydrous-N-Acetylmuramate  (cytosol)
   Genes: WP_008217529.1 or WP_008218329.1

23. Anhydrous-N-Acetylmuramyl-tetrapeptide L,D-carboxypeptidase
   1,6-anhydrous-N-Acetylmuramyl-tetrapeptide + H2O → D-Alanine + 1,6-anhydrous-N-Acetylmuramyl-tripeptide  (cytosol)
   Genes: WP_008218004.1

24. Murein D,D-endopeptidase (murein4px4p) (periplasm)
   H2O + Two disacharide linked murein units, tetrapeptide corsslinked tetrapeptide (A2pm->D-ala) (middle of chain) → Two linked disacharide tetrapeptide murein units (uncrosslinked, middle of chain)  (periplasm)

25. Murein lytic transglycosylase (murein4p4p) (periplasm)
   Two linked disacharide tetrapeptide murein units (uncrosslinked, middle of chain) → 2 N-Acetyl-D-glucosamine(anhydrous)N-Acetylmuramyl-tetrapeptide  (periplasm)
   Genes: WP_008218086.1 or WP_008218958.1 or WP_008219472.1 or WP_040552111.1 or WP_040552490.1

26. Murein L,D-endopeptidase (murein5px3p) (periplasm)
   H2O + Two disacharide linked murein units, pentapeptide corsslinked tripeptide (A2pm->A2pm) (middle of chain) → Two linked disacharide pentapeptide and tripeptide murein units (uncrosslinked, middle of chain)  (periplasm)
   Genes: WP_008217790.1 or WP_008221396.1 or WP_008223375.1 or WP_008223414.1 or WP_008223563.1

27. Murein lytic transglycosylase (murein4p3p) (periplasm)
   Two linked disacharide tetrapeptide and tripeptide murein units (uncrosslinked, middle of chain) → N-Acetyl-D-glucosamine(anhydrous)N-Acetylmuramyl-tripeptide + N-Acetyl-D-glucosamine(anhydrous)N-Acetylmuramyl-tetrapeptide  (periplasm)
   Genes: WP_008218086.1 or WP_008218958.1 or WP_008219472.1 or WP_040552111.1 or WP_040552490.1

28. N-Acetyl-D-glucosamine(anhydrous)N-Acetylmuramyl-tripeptide amidase (periplasm)
   N-Acetyl-D-glucosamine(anhydrous)N-Acetylmuramyl-tripeptide + H2O → L-alanine-D-glutamate-meso-2,6-diaminoheptanedioate + N-Acetyl-D-glucosamine(anhydrous)N-Acetylmuramic acid  (periplasm)
   Genes: WP_008218329.1 or WP_008218901.1

29. Tripeptide (LalaDgluMdap) transport via ABC system (periplasm)
   ATP [cytosol] + H2O [cytosol] + L-alanine-D-glutamate-meso-2,6-diaminoheptanedioate [periplasm] → L-alanine-D-glutamate-meso-2,6-diaminoheptanedioate [cytosol] + ADP [cytosol] + H+ [cytosol] + Phosphate [cytosol]

30. GlcNAc-anhMurNAc tripeptide transport in via proton symport (periplasm)
   N-Acetyl-D-glucosamine(anhydrous)N-Acetylmuramyl-tripeptide [periplasm] + H+ [periplasm] → N-Acetyl-D-glucosamine(anhydrous)N-Acetylmuramyl-tripeptide [cytosol] + H+ [cytosol]
   Genes: WP_008217949.1

31. Murein lytic transglycosylase (murein3p3p) (periplasm)
   Two linked disacharide tripeptide murein units (uncrosslinked, middle of chain) → 2 N-Acetyl-D-glucosamine(anhydrous)N-Acetylmuramyl-tripeptide  (periplasm)
   Genes: WP_008218086.1 or WP_008218958.1 or WP_008219472.1 or WP_040552111.1 or WP_040552490.1

Subsystem: Murein Recycling